Base excision repair - Stutzerimonas decontaminans
KEGG pathway pstu03410
Organism: Stutzerimonas decontaminans (Prokaryotes > Bacteria > other Gammaproteobacteria > Stutzerimonas)
Genes are placed on KEGG's reference pathway by orthology. The organism may not use every step.
Class: Genetic Information Processing > Replication and repair

## Genes
* UIB01_16120: endonuclease III [K10773; EC 3.2.2.-, 4.2.99.18]
* UIB01_16065: uracil-DNA glycosylase [K03648; EC 3.2.2.27]
* UIB01_00740: adenine glycosylase [K03575; EC 3.2.2.31]
* UIB01_01205: 5-hydroxymethyluracil DNA glycosylase [K10563; EC 3.2.2.23, 4.2.99.18]
* UIB01_17850: endonuclease [K05522; EC 3.2.2.-, 4.2.99.18]
* UIB01_09080: DNA-3-methyladenine glycosidase [K01247; EC 3.2.2.21]
* UIB01_00055: 3-methyladenine DNA glycosylase [K01246; EC 3.2.2.20]
* UIB01_01425: leucyl-tRNA synthetase [K21929; EC 3.2.2.27]
* UIB01_20765: uracil-DNA glycosylase [K21929; EC 3.2.2.27]
* UIB01_05535: exodeoxyribonuclease III [K01142; EC 3.1.11.2]
* UIB01_11015: exonuclease III [K01142; EC 3.1.11.2]
* UIB01_19285: exodeoxyribonuclease III [K01142; EC 3.1.11.2]
* UIB01_21475: DNA polymerase I [K02335; EC 2.7.7.7]
* UIB01_07240: ssDNA exonuclease RecJ [K07462; EC 3.1.-.-]
* UIB01_01580: DNA ligase [K01972; EC 6.5.1.2]
* UIB01_12725: NAD-dependent DNA ligase LigA [K01972; EC 6.5.1.2]
